EMBL GEMs Pseudoxanthomonas suwonensis J1: genome-scale metabolic model of Pseudoxanthomonas suwonensis J1
Built automatically with CarveMe from the RefSeq genome (Machado et al. 2018, PMID 30192979).

The model has 1632 reactions, 1169 metabolites and 714 genes. Metabolites by compartment: cytosol 806, periplasm 200, extracellular space 163.
The model file names no subsystems; reactions are grouped by the subsystem or pathway that their identifiers have in BiGG, VMH, KEGG or MetaCyc, so a group may be only a fragment of its pathway.

Subsystems (reactions, genes):
- Exchange and demand reactions: 164, 0
- Glycerophospholipid metabolism: 158, 15
- Cofactor and Prosthetic Group Biosynthesis: 127, 105
- Transport, Inner Membrane: 121, 42
- Cell Envelope Biosynthesis: 105, 39
- Nucleotide Salvage Pathway: 76, 51
- Alternate Carbon Metabolism: 70, 55
- Transport, Outer Membrane Porin: 69, 6
- Membrane Lipid Metabolism: 56, 26
- Transport: 53, 29
- Transport, extracellular: 36, 23
- Inorganic Ion Transport and Metabolism: 33, 29
- Arginine and proline metabolism: 31, 21
- Murein Recycling: 28, 23
- Transport, Outer Membrane: 23, 16
- Purine and Pyrimidine Biosynthesis: 23, 21
- Valine, leucine, and isoleucine metabolism: 21, 14
- Reactions with no subsystem: 20, 12
- Tyrosine, Tryptophan, and Phenylalanine Metabolism: 20, 20
- Lipopolysaccharide Biosynthesis / Recycling: 19, 15
- Lysine metabolism: 16, 8
- Glycolysis / Gluconeogenesis: 16, 18
- Oxidative Phosphorylation: 16, 33
- Methionine Metabolism: 15, 14
- Histidine metabolism: 15, 15
- Pentose phosphate pathway: 14, 12
- Folate Metabolism: 13, 13
- Threonine and Lysine Metabolism: 13, 16
- Murein Biosynthesis: 12, 8
- Pyruvate metabolism: 11, 11
- Cysteine Metabolism: 11, 16
- PHAs Metabolism: 10, 1
- Citric Acid Cycle: 10, 14
- Nitrogen metabolism: 10, 11
- Glycine and Serine Metabolism: 9, 9
- Tyrosine metabolism: 8, 5
- Lipids: 6, 3
- Vitamins and Cofactor Biosynthesis: 6, 4
- Alanine and Aspartate Metabolism: 6, 8
- Amino acids and related molecules: 6, 3
- Aromatic Compound degradation: 6, 1
- Mannan Metabolism: 6, 2
- Xylan Metabolism: 6, 4
- Anaplerotic Reactions: 6, 7
- Methylglyoxal Metabolism: 5, 5
- Energy Metabolism: 5, 1
- Valine, leucine and isoleucine degradation: 5, 2
- Glucan Metabolism: 5, 4
- Glutamate metabolism: 4, 6
- NAD Metabolism: 4, 4
- 4 hydroxyphenylacetate catabolism: 3, 1
- Fatty Acid Degradation: 3, 3
- Amino Acid Metabolism: 3, 2
- Folate biosynthesis: 3, 1
- Fatty acid activation: 3, 1
- Galactose metabolism: 3, 1
- Glycine, serine, alanine, and threonine metabolism: 3, 3
- Carbohydrates and related molecules: 3, 1
- 1 2 Propanediol Catabolism: 2, 1
- Glycolysis: 2, 1
- Propanoate metabolism: 2, 2
- Nucleotide Metabolism: 2, 2
- Nucleotides: 2, 3
- Purine synthesis: 2, 1
- TCA cycle: 2, 2
- Redox Metabolism: 2, 2
- Purine metabolism: 2, 0
- Alternate Carbon and Nitrogen source, Amines and Polyamines Metabolism: 2, 1
- Starch and sucrose metabolism: 2, 3
- Cellulose Metabolism: 2, 2
- Other Amino Acid Metabolism: 2, 1
- Pyrimidine metabolism: 2, 2
- Riboflavin metabolism: 2, 2
- Glyoxylate Metabolism: 2, 1
- Central Metabolism: 2, 3
- Laminarine Metabolism: 2, 3
- Fructose and mannose metabolism: 2, 1
- Membrane bioenergetics: 2, 1
- Biomass and maintenance functions: 2, 3
- Gluconeogenesis: 2, 1
- Respiration: 2, 2
- Nucleotides and nucleic acids: 1, 0
- Coenzymes and prosthetic groups: 1, 0
- IMP Biosynthesis: 1, 2
- Stickland Reaction: 1, 0
- Glycerolipid metabolism: 1, 1
- Glycine, serine and threonine metabolism: 1, 1
- Fatty Acid Metabolism: 1, 0
- Methane metabolism: 1, 2
- Putative Transporters: 1, 0
- Calvin cycle/Pentose phosphate pathway: 1, 1
- Glutathione metabolism: 1, 1
- Butanoate metabolism: 1, 1
- Terpenoid backbone biosynthesis: 1, 1
- Citrate cycle (TCA cycle): 1, 1
- Channel-type facilitator: 1, 5
- Polyprenyl Metabolism: 1, 1
- Inositol phosphate metabolism: 1, 0
- Inositol Metabolism: 1, 1
- Other: 1, 0
- Photorespiration/Glyoxylate Degredation: 1, 1
- Aromatic Acid Breakdown: 1, 1
- Vitamin B6 metabolism: 1, 2
- Alternate Carbon source: 1, 0
- Pentose and glucuronate interconversions: 1, 0
- Secondary transporters: 1, 1
- Glyoxylate and dicarboxylate metabolism: 1, 0
- SUCC transport: 1, 1
- SUC transport: 1, 0
- Phosphate and sulfur: 1, 1
- Lipopolysaccharide biosynthesis: 1, 0
- Cofactor and Prosthetic Group Metabolism: 1, 3
- Tryptophan metabolism: 1, 1
- Aminosugar metabolism: 1, 1
- Aromatic Compounds Degradation, Toluene Pathway: 1, 0

Biomass reaction Biomass reaction: 0.000215957 10-Formyltetrahydrofolate + 0.497466 L-Alanine + 0.000215957 S-Adenosyl-L-methionine + 0.286451 L-Arginine + 0.233442 L-Asparagine + 0.233442 L-Aspartate + 52.4155 ATP + 0.00504062 Calcium + 0.00504062 Chloride + 0.000557809 Coenzyme A + 9.68419e-05 Co2+ + 0.129292 CTP + 0.000686609 Cu2+ + 0.0886878 L-Cysteine + 0.0253397 DATP + 0.0261638 DCTP + 0.0261638 DGTP + 0.0253397 DTTP + 0.000215957 Flavin adenine dinucleotide oxidized + 0.00650293 Fe2+ + 0.00756142 Fe3+ + 0.254849 L-Glutamine + 0.254849 L-Glutamate + 0.59329 Glycine + 0.208303 GTP + 47.0666 H2O + 0.0917461 L-Histidine + 0.281354 L-Isoleucine + 0.189029 Potassium + 0.436303 L-Leucine + 0.332324 L-Lysine + 0.148832 L-Methionine + 0.00840103 Magnesium + 0.000215957 5,10-Methylenetetrahydrofolate + 0.000669178 Mn2+ + 9.68419e-05 Menaquinol 8 + 0.00177318 Nicotinamide adenine dinucleotide + 0.000432883 Nicotinamide adenine dinucleotide phosphate + 0.179414 L-Phenylalanine + 0.214074 L-Proline + 0.000215957 Pyridoxal 5'-phosphate + 0.000215957 Riboflavin + 0.208977 L-Serine + 0.004201 Sulfate + 0.000215957 5,6,7,8-Tetrahydrofolate + 0.000215957 Thiamine diphosphate + 0.245675 L-Threonine + 0.0550478 L-Tryptophan + 0.133541 L-Tyrosine + 0.0968419 Undecaprenyl-diphospho-N-acetylmuramoyl-(N-acetylglucosamine)-L-ala-D-glu-meso-2,6-diaminopimeloyl-D-ala-D-ala + 0.139553 UTP + 0.409798 L-Valine + 0.000330231 Zinc => 52.2462 ADP + 52.2462 H+ + 52.242 Phosphate + 0.749462 Diphosphate